Other types of O-glycan biosynthesis - Yinghuangia sp. ASG 101
KEGG pathway yia00514
Organism: Yinghuangia sp. ASG 101 (Prokaryotes > Bacteria > Actinomycetota > Yinghuangia)
The steps and any description are KEGG's general ones. This genome's genes are matched to them by orthology.
Class: Metabolism > Glycan biosynthesis and metabolism

[Reactions]
- Dolichyl phosphate D-mannose + [Protein]-L-serine <=> Dolichyl phosphate + G13027 (R07620, EC 2.4.1.109). Catalysed by dolichyl-phosphate-mannose-protein mannosyltransferase: LO772_20570.
